Novobiocin biosynthesis - Pseudomonas sessilinigenes
KEGG pathway psep00401
Organism: Pseudomonas sessilinigenes (Prokaryotes > Bacteria > other Gammaproteobacteria > Pseudomonas)
Genes are placed on KEGG's reference pathway by orthology. The organism may not use every step.
Class: Metabolism > Biosynthesis of other secondary metabolites

Reactions
L-Tyrosine <=> 3-(4-Hydroxyphenyl)pyruvate. L-Tyrosine + 2-Oxoglutarate <=> 3-(4-Hydroxyphenyl)pyruvate + L-Glutamate (R00734, EC 2.6.1.1, 2.6.1.57, 2.6.1.9). Catalysed by aspartate aminotransferase: C4K39_1679; histidinol-phosphate aminotransferase: C4K39_0193, C4K39_0947, C4K39_4007, C4K39_6244; aromatic-amino-acid transaminase: C4K39_2092.
Prephenate => 3-(4-Hydroxyphenyl)pyruvate. Prephenate + NAD+ <=> 3-(4-Hydroxyphenyl)pyruvate + CO2 + NADH + H+ (R01728, EC 1.3.1.12). Catalysed by cyclohexadieny/prephenate dehydrogenase / 3-phosphoshikimate 1-carboxyvinyltransferase: C4K39_6243.

Compounds on the reference map, across all species
L-Tyrosine; L-Proline; Prephenate; 3-(4-Hydroxyphenyl)pyruvate; Coumermycin A1; Novobiocin; Clorobiocin; 3-Dimethylallyl-4-hydroxyphenylpyruvate; 3-Dimethylallyl-4-hydroxymandelic acid; 3-Dimethylallyl-4-hydroxybenzoate; 3-Dimethylallyl-4-hydroxybenzaldehyde; 3-Dimethylallyl-beta-hydroxy-L-tyrosyl-[pcp]; L-Tyrosyl-[pcp]; beta-Hydroxy-L-tyrosyl-[pcp]; beta-Keto-L-tyrosyl-[pcp]; 2-Hydroxy-beta-keto-L-tyrosyl-[pcp]; 3-Amino-4,7-dihydroxycoumarin; 3-Amino-4,7-dihydroxy-8-chlorocoumarin; L-Prolyl-[pcp]; Chlorobiocic acid; Novclobiocin 105; Novclobiocin 104; Novobiocic acid; Demethyldecarbamoylnovobiocin; Decarbamoylnovobiocin; 3-Methylpyrrole-2,4-dicarboxylic acid; Coumermic acid; Coumermycin D; dTDP-5-dimethyl-L-lyxose; Pyrrole-2-carbonyl-[pcp]; 8-Demethylnovobiocic acid; 5-[[(4,7-Dihydroxy-2-oxo-2H-1-benzopyran-3-yl)amino]carbonyl]-4-methyl-1H-pyrrole-3-carboxylate

Related pathways
Arginine and proline metabolism; Phenylalanine, tyrosine and tryptophan biosynthesis; Polyketide sugar unit biosynthesis
